PRPP Biosynthesis (SMP0645006, PW685351)

Organism: Barnesiella intestinihominis YIT 11860
Category: Metabolite Pathway / Metabolic
Propagated by homology from SMP0000926

Summary:
The biosynthesis of phosphoribosyl pyrophosphate begins as a product of the pentose phosphate and D-ribose 5-phosphate interaction. When catalyzed with a phosphopentomutase, the product is a ribose 1-phosphate. Ribose 1-phosphate can interact spontaneously with ATP resulting in a release of hydrogen ion, ADP and a ribose 1,5-biphosphate. Ribose 1,5-biphosphate is then phosphorylated through a ribose 1,5-bisphosphokinase resulting in the release of ADP and phosphoribosyl pyrophosphate. Phosphoribosyl pyrophosphate will then participate in the purine nucleotides de novo biosynthesis pathway. Alternatively pentose phosphate and D-ribose 5-phosphate's interaction can be phosphorylated through an ATP driven ribose-phosphate diphosphokinase resulting in a release of a hydrogen ion, an AMP and a phosphoribosyl pyrophosphate which will again participate in the purine nucleotides de novo biosynthesis pathway.

Compounds and other labels in the diagram:
D-Ribose 5-phosphate; Magnesium; Phosphate; Phosphoribosyl pyrophosphate; Ribose 1,5-bisphosphate; Ribose 1-phosphate